Glycine, serine, alanine, and threonine metabolism in Hyphomonas adhaerens MHS 3
Subsystem of EMBL GEMs Hyphomonas adhaerens MHS 3, a genome-scale metabolic model of Hyphomonas adhaerens MHS 3. It holds 4 reactions and 4 genes.
The model file names no subsystems; reactions are grouped by the subsystem or pathway that their identifiers have in BiGG, VMH, KEGG or MetaCyc, so a group may be only a fragment of its pathway.

1. Glycine C acetyltransferase  irreversible (GLYATi), EC 2.3.1.37
   L-2-Amino-3-oxobutanoate + CoA => Acetyl-CoA + Glycine  (cytosol)
   Genes: WP_035571027.1

2. HSDx, EC 1.1.1.3
   L-Homoserine + NAD+ <=> L-Aspartate 4-semialdehyde + H+ + NADH  (cytosol)
   Genes: WP_084332034.1

3. L-allo-Threonine Aldolase (THRA2i), EC 4.1.2.5
   L-Allo-threonine => Acetaldehyde + Glycine  (cytosol)
   Genes: WP_035568948.1 or WP_035572337.1

4. Threonine aldolase (THRAi), EC 4.1.2.5
   L-Threonine => Acetaldehyde + Glycine  (cytosol)
   Genes: WP_035568948.1 or WP_035572337.1

Genes: WP_035571027.1, WP_084332034.1, WP_035568948.1, WP_035572337.1